Pathway: Histidine metabolism - Candidatus Blochmanniella chromaiodes
KEGG pathway bchr00340
Organism: Candidatus Blochmanniella chromaiodes (Prokaryotes > Bacteria > Enterobacteria > Blochmanniella)
Genes are placed on KEGG's reference pathway by orthology. The organism may not use every step.
Class: Metabolism > Amino acid metabolism

[Histidine biosynthesis, PRPP => histidine (module M00026, complete in this genome)]
1. 5-Phospho-alpha-D-ribose 1-diphosphate <=> 1-(5-Phospho-D-ribosyl)-ATP. 1-(5-Phospho-D-ribosyl)-ATP + Diphosphate <=> ATP + 5-Phospho-alpha-D-ribose 1-diphosphate (R01071, EC 2.4.2.17). Catalysed by ATP phosphoribosyltransferase: hisG (BCHRO640_491).
2. 1-(5-Phospho-D-ribosyl)-ATP => Phosphoribosyl-AMP. 1-(5-Phospho-D-ribosyl)-ATP + H2O <=> Phosphoribosyl-AMP + Diphosphate (R04035, EC 3.6.1.31). Catalysed by phosphoribosyl-AMP cyclohydrolase / phosphoribosyl-ATP pyrophosphohydrolase: hisI (BCHRO640_499).
3. Phosphoribosyl-AMP => 5-(5-Phospho-D-ribosylaminoformimino)-1-(5-phosphoribosyl)-imidazole-4-carboxamide. Phosphoribosyl-AMP + H2O <=> 5-(5-Phospho-D-ribosylaminoformimino)-1-(5-phosphoribosyl)-imidazole-4-carboxamide (R04037, EC 3.5.4.19). Catalysed by phosphoribosyl-AMP cyclohydrolase / phosphoribosyl-ATP pyrophosphohydrolase: hisI.
4. 5-(5-Phospho-D-ribosylaminoformimino)-1-(5-phosphoribosyl)-imidazole-4-carboxamide <=> N-(5'-Phospho-D-1'-ribulosylformimino)-5-amino-1-(5''-phospho-D-ribosyl)-4-imidazolecarboxamide (R04640, EC 5.3.1.16). Catalysed by phosphoribosylformimino-5-aminoimidazole carboxamide ribotide isomerase: hisA (BCHRO640_497).
5. N-(5'-Phospho-D-1'-ribulosylformimino)-5-amino-1-(5''-phospho-D-ribosyl)-4-imidazolecarboxamide => D-erythro-1-(Imidazol-4-yl)glycerol 3-phosphate. N-(5'-Phospho-D-1'-ribulosylformimino)-5-amino-1-(5''-phospho-D-ribosyl)-4-imidazolecarboxamide + L-Glutamine <=> D-erythro-1-(Imidazol-4-yl)glycerol 3-phosphate + 1-(5'-Phosphoribosyl)-5-amino-4-imidazolecarboxamide + L-Glutamate (R04558, EC 4.3.2.10). Catalysed by imidazole glycerol-phosphate synthase subunit HisF: hisF (BCHRO640_498); imidazole glycerol-phosphate synthase subunit HisH: hisH (BCHRO640_496).
6. D-erythro-1-(Imidazol-4-yl)glycerol 3-phosphate => 3-(Imidazol-4-yl)-2-oxopropyl phosphate. D-erythro-1-(Imidazol-4-yl)glycerol 3-phosphate <=> 3-(Imidazol-4-yl)-2-oxopropyl phosphate + H2O (R03457, EC 4.2.1.19). Catalysed by imidazoleglycerol-phosphate dehydratase / histidinol-phosphatase: hisB (BCHRO640_494).
7. 3-(Imidazol-4-yl)-2-oxopropyl phosphate <=> L-Histidinol phosphate. L-Histidinol phosphate + 2-Oxoglutarate <=> 3-(Imidazol-4-yl)-2-oxopropyl phosphate + L-Glutamate (R03243, EC 2.6.1.9). Catalysed by histidinol-phosphate aminotransferase: hisC (BCHRO640_493).
8. L-Histidinol phosphate => L-Histidinol. L-Histidinol phosphate + H2O <=> L-Histidinol + Orthophosphate (R03013, EC 3.1.3.15). Catalysed by imidazoleglycerol-phosphate dehydratase / histidinol-phosphatase: hisB.
9. L-Histidinol => L-Histidinal. L-Histidinol + NAD+ <=> L-Histidinal + NADH + H+ (R03012, EC 1.1.1.23). Catalysed by histidinol dehydrogenase: hisD (BCHRO640_492).
10. L-Histidinal => L-Histidine. L-Histidinal + H2O + NAD+ <=> L-Histidine + NADH + H+ (R01163, EC 1.1.1.23). Catalysed by histidinol dehydrogenase: hisD.

[Modules complete in this genome]
Histidine biosynthesis, PRPP => histidine (M00026)
